Target: Raph1
Organism: Mus musculus (translated from human by orthology)
Identifier: F2Z3U3

Regulation collected from pathway and interaction resources:
1. Abl1 (Tyrosine-protein kinase ABL1) activates Raph1 [SIGNOR, SPIKE, dbPTM, iPTMnet; PMID 20417104, 20841568]
2. Abl2 activates Raph1 [SPIKE; PMID 20417104, 20841568]
3. Signalling regulators without a cited paper, each acts on Raph1: Mapk1 [iPTMnet]
4. Ar (Androgen receptor) regulates transcription of Raph1 [HTRIdb; PMID 20610535]
5. Phosphorylation at Tyr1242 by Abl1 [PhosphoSite, SIGNOR, dbPTM; PMID 20417104]
6. Binding partners, no direction known: Sh3gl2 [HINT, IntAct, Lit-BM-17; PMID 24076656, 25517094]; Sh3gl3 [HINT, IntAct, Lit-BM-17; PMID 24076656, 25517094]